Organism: Tarenaya hassleriana
Source: MapMan bin assignment (PLAZA 5.0)

Genes assigned to this bin (9):
THA.LOC104799121, THA.LOC104804251, THA.LOC104804537, THA.LOC104811401, THA.LOC104813807, THA.LOC104819766, THA.LOC104821312, THA.LOC104824195, THA.LOC104826631

MapMan bin: RNA biosynthesis > transcriptional regulation > transcription factor (SRS)
Identifier: 15.5.45
Parent bin: RNA biosynthesis > transcriptional regulation
